Porphyrin and chlorophyll metabolism in Metamycoplasma canadense
Subsystem of KBase model GCF_000828855.1, a genome-scale metabolic model of Metamycoplasma canadense. It holds 17 reactions and 1 gene.
The model file names no subsystems; reactions are grouped by the subsystem or pathway that their identifiers have in BiGG, VMH, KEGG or MetaCyc, so a group may be only a fragment of its pathway.

reaction | equation | compartment | EC | gene rule | PMID
L-Glutamate:tRNA(Glu) ligase (AMP-forming) | ATP + L-Glutamate + tRNA-Glu → PPi + AMP + H+ + L-Glutamyl-tRNA-Glu | cytosol | 6.1.1.17, 6.1.1.24 | MCAN360_RS00575 | -
Protoporphyrinogen-IX:oxygen oxidoreductase | 6 H2O + 2 Protoporphyrin → 3 O2 + 2 ProtoporphyrinogenIX | cytosol | 1.3.3.4 | - | -
Fe(II):oxygen oxidoreductase | 2 H2O + 4 fe3 → O2 + 4 H+ + 4 Fe2+ | cytosol | 1.16.3.1 | - | -
S-Adenosyl-L-methionine:uroporphyrin-III C-methyltransferase | Sirohydrochlorin + Fe2+ → 2 H+ + Siroheme | cytosol | 4.99.1.4 | - | -
protoheme ferro-lyase (protoporphyrin-forming) | Protoporphyrin + Fe2+ → Heme + 2 H+ | cytosol | 4.99.1.1 | - | -
ATP:cobinamide Cobeta-adenosyltransferase | ATP + H+ + Cobinamide → Triphosphate + Adenosyl cobinamide | cytosol | 2.5.1.17 | - | -
Adenosyl cobinamide kinase | ATP + Adenosyl cobinamide → ADP + H+ + Adenosyl cobinamide phosphate | cytosol | 2.7.1.156 | - | -
Adenosyl cobinamide phosphate guanyltransferase | GTP + Adenosyl cobinamide phosphate → PPi + H+ + Adenosylcobinamide-GDP | cytosol | 2.7.7.62 | - | -
Adenosylcobalamin 5'-phosphate synthase | alpha-Ribazole + Adenosylcobinamide-GDP → H+ + GMP + Calomide | cytosol | 2.7.8.26 | - | -
Nicotinate-nucleotide:dimethylbenzimidazole phospho-D-ribosyltransferase | Nicotinate ribonucleotide + Dimethylbenzimidazole → H+ + Niacin + alpha-Ribazole 5'-phosphate | cytosol | 2.4.2.21 | - | -
alpha-ribazole 5-phosphate phosphatase | H2O + alpha-Ribazole 5'-phosphate → Phosphate + alpha-Ribazole | cytosol | 3.1.3.73 | - | -
5-aminolevulinate hydro-lyase (adding 5-aminolevulinate and cyclizing; porphobilinogen-forming) | 2 5-Aminolevulinate → 2 H2O + H+ + Porphobilinogen | cytosol | 4.2.1.24 | - | -
porphobilinogen:(4-[2-carboxyethyl]-3-[carboxymethyl]pyrrol-2-yl)methyltransferase (hydrolysing) | H2O + 4 Porphobilinogen → 4 NH3 + Hydroxymethylbilane | cytosol | 2.5.1.61, 4.3.1.8 | - | -
Hydroxymethylbilane hydro-lyase(cyclizing) | Hydroxymethylbilane → H2O + UroporphyrinogenIII | cytosol | 4.2.1.75 | - | -
Uroporphyrinogen-III carboxy-lyase | 4 H+ + UroporphyrinogenIII → 4 CO2 + CoproporphyrinogenIII | cytosol | 4.1.1.37 | - | -
S-Adenosyl-L-methionine:uroporphyrin-III C-methyltransferase | 2 S-Adenosyl-L-methionine + UroporphyrinogenIII → 2 S-Adenosyl-homocysteine + H+ + Precorrin 2 | cytosol | 2.1.1.107 | - | -
S-Adenosyl-L-methionine:uroporphyrin-III C-methyltransferase | NAD + Precorrin 2 → NADH + 2 H+ + Sirohydrochlorin | cytosol | 1.3.1.76 | - | -